A KEGG organism pathway
Organism: Helicobacter enhydrae (Prokaryotes > Bacteria > Campylobacterota > Helicobacter)
Derived from the reference map by orthology, which does not show that the pathway is active here.

## Reactions
1-Acyl-sn-glycerol 3-phosphate => Phosphatidate. Phosphatidate + CoA <=> 1-Acyl-sn-glycerol 3-phosphate + Acyl-CoA (R02241, EC 2.3.1.51). Catalysed by 1-acyl-sn-glycerol-3-phosphate acyltransferase: BBW65_00755.
Acyl phosphate + sn-Glycerol 3-phosphate => 1-Acyl-sn-glycerol 3-phosphate. Acyl phosphate + sn-Glycerol 3-phosphate <=> 1-Acyl-sn-glycerol 3-phosphate + Orthophosphate (R12241, EC 2.3.1.275). Catalysed by acyl phosphate:glycerol-3-phosphate acyltransferase: BBW65_04905.
1,2-Diacyl-sn-glycerol => Phosphatidate. ATP + 1,2-Diacyl-sn-glycerol <=> ADP + Phosphatidate (R02240, EC 2.7.1.107). Catalysed by diacylglycerol kinase (ATP): BBW65_02250.
Glycerol <=> D-Glyceraldehyde. Glycerol + NADP+ <=> D-Glyceraldehyde + NADPH + H+ (R01041, EC 1.1.1.2). Catalysed by alcohol dehydrogenase (NADP+): BBW65_06710, BBW65_06720.
Acyl-[acyl-carrier protein] => Acyl phosphate. Acyl-[acyl-carrier protein] + Orthophosphate <=> Acyl phosphate + Acyl-carrier protein (R12240, EC 2.3.1.274). Catalysed by phosphate acyltransferase: BBW65_06780.

This pathway is Glycerolipid metabolism - Helicobacter enhydrae.
KEGG pathway het00561
Class: Metabolism > Lipid metabolism
